AGORA2 Lachnospiraceae nov ERR1022433: Glutamate metabolism
Organism: Lachnospiraceae nov ERR1022433
5 reactions and 11 genes.
Reactions are grouped by the subsystem they have in other AGORA2 strains.

reaction | equation | compartment | EC | gene rule | PMID
glutamate racemase | D-Glutamate <=> L-glutamate | cytoplasm | 5.1.1.3 | ERR1022433.contigs.RAST.CDS.128 | -
Glutamine Synthetase | ATP + L-glutamate + Ammonium => ADP + L-glutamine + H+ + phosphate | cytoplasm | 6.3.1.2 | ERR1022433.contigs.RAST.CDS.2184 or ERR1022433.contigs.RAST.CDS.4632 or ERR1022433.contigs.RAST.CDS.5187 | -
glutaminase | L-glutamine + H2O => L-glutamate + Ammonium | cytoplasm | 1.4.1.13, 1.4.7.1, 3.5.1.2, 3.5.1.38, 4.3.3.6, 6.3.4.2, 6.3.5.2, 6.3.5.4, 6.3.5.5 | ERR1022433.contigs.RAST.CDS.2728 | -
glutamate dehydrogenase (NADP) | L-glutamate + H2O + NADP+ <=> 2-Oxoglutarate + H+ + NADPH + Ammonium | cytoplasm | 1.4.1.4 | ERR1022433.contigs.RAST.CDS.4566 | -
L-Glutamate:NADP+ oxidoreductase (transaminating) | 2 L-glutamate + NADP+ <=> 2-Oxoglutarate + L-glutamine + H+ + NADPH | cytoplasm | 1.4.1.13 | (ERR1022433.contigs.RAST.CDS.286 or ERR1022433.contigs.RAST.CDS.195 or ERR1022433.contigs.RAST.CDS.1321) and (ERR1022433.contigs.RAST.CDS.1099 or ERR1022433.contigs.RAST.CDS.194) | -